Clusters of the STRING functional association network
Organism: Cryptococcus deneoformans JEC21

Galactose metabolic process: GAL7, Q5K808_CRYNJ, Q5K809_CRYNJ, Q5KLR5_CRYNJ, Q5KLY2_CRYNJ
Oligosaccharide-lipid intermediate biosynthetic process, and Synthesis of GDP-mannose: ALG14, ALG13, MPG1, Q5K9Y4_CRYNJ, Q5KAW7_CRYNJ, Q5KC89_CRYNJ, Q5KDC5_CRYNJ, Q5KDW3_CRYNJ, Q5KJ50_CRYNJ, Q5KMD5_CRYNJ, Q5KNF4_CRYNJ
Oligosaccharide-lipid intermediate biosynthetic process: ALG14, ALG13, Q5K9Y4_CRYNJ, Q5KAW7_CRYNJ, Q5KJ50_CRYNJ, Q5KNF4_CRYNJ
Glycogen binding, and Glycogen breakdown (glycogenolysis): Q5K8V2_CRYNJ, Q5KCM3_CRYNJ, Q5KDT7_CRYNJ, Q5KH32_CRYNJ, Q5KK67_CRYNJ
Beta-glucosidase activity, and 1,3-beta-D-glucan synthase complex: Q5K6T7_CRYNJ, Q5K792_CRYNJ, Q5K8Q7_CRYNJ, Q5KCA7_CRYNJ, Q5KCF1_CRYNJ, Q5KFH2_CRYNJ, Q5KG19_CRYNJ, Q5KGL9_CRYNJ, Q5KJ34_CRYNJ, Q5KKM5_CRYNJ, Q5KN45_CRYNJ
Polysaccharide degradation, and Fibronectin type III-like domain: Q5KCA7_CRYNJ, Q5KCF1_CRYNJ, Q5KG19_CRYNJ, Q5KKM5_CRYNJ, Q5KN45_CRYNJ
DNA N-glycosylase activity, and AP endonuclease 2: CNE04315, Q5K9B1_CRYNJ, Q5KB21_CRYNJ, Q5KCC7_CRYNJ, Q5KCJ9_CRYNJ, NTH1, Q5KFR6_CRYNJ, Q5KM54_CRYNJ, UNG1, Q5KQ30_CRYNJ
DNA-(apurinic or apyrimidinic site) endonuclease activity: Q5K9B1_CRYNJ, Q5KB21_CRYNJ, Q5KCJ9_CRYNJ, Q5KM54_CRYNJ, UNG1
Chitin biosynthetic process: CNN02115, CHS7, GWT1, Q5K6V8_CRYNJ, Q5KCU4_CRYNJ, Q5KDB2_CRYNJ, Q5KF18_CRYNJ, Q5KFI7_CRYNJ, Q5KGL0_CRYNJ, Q5KGQ9_CRYNJ, Q5KLB8_CRYNJ, Q5KNU4_CRYNJ
Glycosyltransferase like family 2, and Chitin synthase export chaperone: CHS7, Q5KCU4_CRYNJ, Q5KDB2_CRYNJ, Q5KGQ9_CRYNJ, Q5KNU4_CRYNJ
GPI anchor metabolic process, and Initiation-specific alpha-1,6-mannosyltransferase Och1-like: CNA04065, BST1, ALG3, GPI18, Q5K7G9_CRYNJ, Q5K8J9_CRYNJ, Q5KA47_CRYNJ, Q5KA76_CRYNJ, Q5KAF1_CRYNJ, Q5KAX3_CRYNJ, Q5KBX0_CRYNJ, Q5KC44_CRYNJ, Q5KCF2_CRYNJ, Q5KCT8_CRYNJ, Q5KCX8_CRYNJ, Q5KDN4_CRYNJ, Q5KE79_CRYNJ, Q5KEZ2_CRYNJ, Q5KEZ5_CRYNJ, Q5KFE4_CRYNJ, Q5KFK5_CRYNJ, Q5KFQ7_CRYNJ, Q5KG79_CRYNJ, Q5KGY2_CRYNJ, Q5KHK3_CRYNJ, Q5KHK5_CRYNJ, Q5KHX4_CRYNJ, Q5KID3_CRYNJ, Q5KIN5_CRYNJ, Q5KIZ1_CRYNJ, Q5KJX3_CRYNJ, Q5KKD0_CRYNJ, Q5KL67_CRYNJ, Q5KLB0_CRYNJ, Q5KM03_CRYNJ, Q5KM94_CRYNJ, Q5KN99_CRYNJ, Q5KP79_CRYNJ, Q5KPE9_CRYNJ, Q5KPU8_CRYNJ
GPI anchor metabolic process: CNA04065, BST1, ALG3, GPI18, Q5K7G9_CRYNJ, Q5K8J9_CRYNJ, Q5KA76_CRYNJ, Q5KAX3_CRYNJ, Q5KC44_CRYNJ, Q5KCF2_CRYNJ, Q5KCT8_CRYNJ, Q5KCX8_CRYNJ, Q5KE79_CRYNJ, Q5KEZ2_CRYNJ, Q5KEZ5_CRYNJ, Q5KFE4_CRYNJ, Q5KGY2_CRYNJ, Q5KHX4_CRYNJ, Q5KIN5_CRYNJ, Q5KJX3_CRYNJ, Q5KL67_CRYNJ, Q5KLB0_CRYNJ, Q5KM03_CRYNJ, Q5KM94_CRYNJ, Q5KP79_CRYNJ
Glycosylphosphatidylinositol (GPI)-anchor biosynthesis: CNA04065, ALG3, GPI18, Q5K7G9_CRYNJ, Q5KAX3_CRYNJ, Q5KC44_CRYNJ, Q5KCF2_CRYNJ, Q5KCT8_CRYNJ, Q5KCX8_CRYNJ, Q5KE79_CRYNJ, Q5KEZ5_CRYNJ, Q5KFE4_CRYNJ, Q5KGY2_CRYNJ, Q5KHX4_CRYNJ, Q5KIN5_CRYNJ, Q5KJX3_CRYNJ, Q5KL67_CRYNJ, Q5KM03_CRYNJ, Q5KM94_CRYNJ, Q5KP79_CRYNJ
Synthesis of glycosylphosphatidylinositol (GPI), and Dolichol-linked oligosaccharide biosynthetic process: CNA04065, ALG3, GPI18, Q5K7G9_CRYNJ, Q5KAX3_CRYNJ, Q5KCF2_CRYNJ, Q5KCT8_CRYNJ, Q5KHX4_CRYNJ, Q5KIN5_CRYNJ, Q5KJX3_CRYNJ, Q5KL67_CRYNJ, Q5KM03_CRYNJ, Q5KM94_CRYNJ
Mannosyltransferase complex, and Glycolipid mannosyltransferase activity: CNA04065, ALG3, GPI18, Q5KAX3_CRYNJ, Q5KJX3_CRYNJ, Q5KM03_CRYNJ, Q5KM94_CRYNJ
Phosphatidylinositol N-acetylglucosaminyltransferase activity, and Synthesis of glycosylphosphatidylinositol (GPI): Q5KCF2_CRYNJ, Q5KCT8_CRYNJ, Q5KHX4_CRYNJ, Q5KIN5_CRYNJ, Q5KL67_CRYNJ
Caspase complex: Q5KC44_CRYNJ, Q5KE79_CRYNJ, Q5KEZ5_CRYNJ, Q5KFE4_CRYNJ, Q5KP79_CRYNJ
Initiation-specific alpha-1,6-mannosyltransferase Och1-like, and MIR motif: Q5KAF1_CRYNJ, Q5KBX0_CRYNJ, Q5KDN4_CRYNJ, Q5KFK5_CRYNJ, Q5KG79_CRYNJ, Q5KHK3_CRYNJ, Q5KHK5_CRYNJ, Q5KID3_CRYNJ, Q5KIZ1_CRYNJ, Q5KN99_CRYNJ, Q5KPE9_CRYNJ, Q5KPU8_CRYNJ
Initiation-specific alpha-1,6-mannosyltransferase Och1-like: Q5KBX0_CRYNJ, Q5KFK5_CRYNJ, Q5KID3_CRYNJ, Q5KN99_CRYNJ, Q5KPU8_CRYNJ
Endoplasmic reticulum protein-containing complex, and Protein disulfide isomerase activity: CNB02665, CND03475, CNE02015, CNG01615, CNG02035, ATG22, CYN1, Q5K6T9_CRYNJ, Q5K6Z4_CRYNJ, Q5K779_CRYNJ, Q5K7H6_CRYNJ, Q5K8R3_CRYNJ, Q5K950_CRYNJ, Q5KAB1_CRYNJ, Q5KAD0_CRYNJ, Q5KAG9_CRYNJ, Q5KAJ6_CRYNJ, Q5KAK8_CRYNJ, Q5KAU4_CRYNJ, Q5KAV4_CRYNJ, Q5KBP6_CRYNJ, Q5KBP7_CRYNJ, Q5KC59_CRYNJ, Q5KCD6_CRYNJ, Q5KCK8_CRYNJ, Q5KCR0_CRYNJ, Q5KD83_CRYNJ, Q5KDH9_CRYNJ, Q5KEQ0_CRYNJ, Q5KEZ7_CRYNJ, Q5KFA1_CRYNJ, Q5KG77_CRYNJ, Q5KHB5_CRYNJ, Q5KIM9_CRYNJ, Q5KIW2_CRYNJ, Q5KJT1_CRYNJ, Q5KJU3_CRYNJ, Q5KK05_CRYNJ, Q5KK52_CRYNJ, Q5KKW3_CRYNJ, Q5KKW7_CRYNJ, Q5KL55_CRYNJ, Q5KLE1_CRYNJ, Q5KLI3_CRYNJ, Q5KLT4_CRYNJ, Q5KMH4_CRYNJ, Q5KMJ4_CRYNJ, Q5KNL8_CRYNJ, Q5KP16_CRYNJ, Q5KP27_CRYNJ, Q5KPR9_CRYNJ, Q5KQ34_CRYNJ, Q5KQ38_CRYNJ
Endoplasmic reticulum protein-containing complex, and Protein disulfide isomerase activity: CNB02665, CNG01615, ATG22, CYN1, Q5K6T9_CRYNJ, Q5K6Z4_CRYNJ, Q5K779_CRYNJ, Q5K7H6_CRYNJ, Q5K8R3_CRYNJ, Q5K950_CRYNJ, Q5KAB1_CRYNJ, Q5KAG9_CRYNJ, Q5KAJ6_CRYNJ, Q5KAU4_CRYNJ, Q5KAV4_CRYNJ, Q5KBP6_CRYNJ, Q5KBP7_CRYNJ, Q5KC59_CRYNJ, Q5KCD6_CRYNJ, Q5KCK8_CRYNJ, Q5KDH9_CRYNJ, Q5KEZ7_CRYNJ, Q5KG77_CRYNJ, Q5KHB5_CRYNJ, Q5KIW2_CRYNJ, Q5KJT1_CRYNJ, Q5KJU3_CRYNJ, Q5KK05_CRYNJ, Q5KK52_CRYNJ, Q5KKW3_CRYNJ, Q5KKW7_CRYNJ, Q5KL55_CRYNJ, Q5KLE1_CRYNJ, Q5KLI3_CRYNJ, Q5KLT4_CRYNJ, Q5KMH4_CRYNJ, Q5KMJ4_CRYNJ, Q5KP16_CRYNJ, Q5KP27_CRYNJ, Q5KQ34_CRYNJ, Q5KQ38_CRYNJ
Mixed, incl. Oligosaccharyltransferase complex, and Post-translational protein targeting to endoplasmic reticulum membrane: ATG22, Q5K6T9_CRYNJ, Q5K779_CRYNJ, Q5K7H6_CRYNJ, Q5K950_CRYNJ, Q5KAB1_CRYNJ, Q5KAG9_CRYNJ, Q5KAJ6_CRYNJ, Q5KAV4_CRYNJ, Q5KBP6_CRYNJ, Q5KBP7_CRYNJ, Q5KC59_CRYNJ, Q5KCD6_CRYNJ, Q5KCK8_CRYNJ, Q5KDH9_CRYNJ, Q5KEZ7_CRYNJ, Q5KG77_CRYNJ, Q5KHB5_CRYNJ, Q5KIW2_CRYNJ, Q5KJT1_CRYNJ, Q5KJU3_CRYNJ, Q5KK05_CRYNJ, Q5KKW3_CRYNJ, Q5KKW7_CRYNJ, Q5KL55_CRYNJ, Q5KLE1_CRYNJ, Q5KLI3_CRYNJ, Q5KMH4_CRYNJ, Q5KMJ4_CRYNJ, Q5KP16_CRYNJ, Q5KP27_CRYNJ, Q5KQ34_CRYNJ, Q5KQ38_CRYNJ
Oligosaccharyltransferase complex, and Post-translational protein targeting to endoplasmic reticulum membrane: Q5K6T9_CRYNJ, Q5K779_CRYNJ, Q5KAG9_CRYNJ, Q5KAJ6_CRYNJ, Q5KBP6_CRYNJ, Q5KBP7_CRYNJ, Q5KC59_CRYNJ, Q5KCD6_CRYNJ, Q5KEZ7_CRYNJ, Q5KIW2_CRYNJ, Q5KJT1_CRYNJ, Q5KK05_CRYNJ, Q5KKW7_CRYNJ, Q5KL55_CRYNJ, Q5KLE1_CRYNJ, Q5KP16_CRYNJ, Q5KQ38_CRYNJ
Oligosaccharyltransferase complex: Q5KAG9_CRYNJ, Q5KAJ6_CRYNJ, Q5KBP7_CRYNJ, Q5KK05_CRYNJ, Q5KLE1_CRYNJ, Q5KP16_CRYNJ
Post-translational protein targeting to membrane, translocation: Q5K779_CRYNJ, Q5KC59_CRYNJ, Q5KJT1_CRYNJ, Q5KKW7_CRYNJ, Q5KQ38_CRYNJ
Calnexin/calreticulin cycle, and Protein disulfide isomerase activity: ATG22, Q5K7H6_CRYNJ, Q5K950_CRYNJ, Q5KAV4_CRYNJ, Q5KCK8_CRYNJ, Q5KDH9_CRYNJ, Q5KG77_CRYNJ, Q5KHB5_CRYNJ, Q5KJU3_CRYNJ, Q5KKW3_CRYNJ, Q5KLI3_CRYNJ, Q5KMH4_CRYNJ, Q5KMJ4_CRYNJ, Q5KP27_CRYNJ
Protein disulfide isomerase activity, and Thiol oxidase activity: Q5K7H6_CRYNJ, Q5KCK8_CRYNJ, Q5KDH9_CRYNJ, Q5KHB5_CRYNJ, Q5KJU3_CRYNJ
Glucosidase II complex, and UDP-glucose metabolic process: Q5KG77_CRYNJ, Q5KKW3_CRYNJ, Q5KLI3_CRYNJ, Q5KMJ4_CRYNJ, Q5KP27_CRYNJ
Signal peptide processing: CNB02665, CNG01615, Q5K6Z4_CRYNJ, Q5KAU4_CRYNJ, Q5KLT4_CRYNJ
EMC complex: CNE02015, Q5KEQ0_CRYNJ, Q5KFA1_CRYNJ, Q5KNL8_CRYNJ, Q5KPR9_CRYNJ
Mixed, incl. Reproduction, and HORMA domain: Q5K9H8_CRYNJ, Q5K9K3_CRYNJ, Q5K9S8_CRYNJ, Q5KB17_CRYNJ, Q5KCA2_CRYNJ, Q5KCK4_CRYNJ, Q5KIJ2_CRYNJ
Amino acid permease, and Aromatic amino acid biosynthesis: CNA05335, ARO1_CRYNJ, Q5K7Z0_CRYNJ, Q5K879_CRYNJ, Q5K8E4_CRYNJ, Q5KA56_CRYNJ, Q5KGA5_CRYNJ, Q5KH71_CRYNJ, Q5KHF3_CRYNJ, Q5KHW1_CRYNJ, Q5KIM5_CRYNJ, Q5KJ62_CRYNJ, Q5KJI0_CRYNJ, Q5KK60_CRYNJ, Q5KNR4_CRYNJ
Amino acid permease/ SLC12A domain, and Aromatic amino acid biosynthesis: ARO1_CRYNJ, Q5K7Z0_CRYNJ, Q5K879_CRYNJ, Q5KA56_CRYNJ, Q5KGA5_CRYNJ, Q5KHF3_CRYNJ, Q5KHW1_CRYNJ, Q5KIM5_CRYNJ, Q5KJ62_CRYNJ, Q5KK60_CRYNJ
DAHP synthetase I/KDSA, and Shikimate kinase: ARO1_CRYNJ, Q5K879_CRYNJ, Q5KA56_CRYNJ, Q5KHW1_CRYNJ, Q5KK60_CRYNJ
Mixed, incl. Histone demethylation, and Shu complex: CNA03525, Q5K6T8_CRYNJ, Q5K6X4_CRYNJ, Q5KB40_CRYNJ, Q5KCA5_CRYNJ, Q5KF89_CRYNJ, Q5KFY2_CRYNJ, Q5KGC6_CRYNJ, Q5KGS8_CRYNJ, Q5KLF4_CRYNJ, Q5KMY5_CRYNJ, Q5KP65_CRYNJ
Histone demethylation, and D-ribose metabolic process: CNA03525, Q5K6X4_CRYNJ, Q5KB40_CRYNJ, Q5KCA5_CRYNJ, Q5KGS8_CRYNJ, Q5KMY5_CRYNJ
Mixed, incl. Shu complex, and Cyclin/Cyclin-like subunit Ssn8: Q5K6T8_CRYNJ, Q5KF89_CRYNJ, Q5KFY2_CRYNJ, Q5KGC6_CRYNJ, Q5KP65_CRYNJ
Mixed, incl. Dienelactone hydrolase, and Zinc finger, C3HC4 RING-type: Q5KAY2_CRYNJ, Q5KEH8_CRYNJ, Q5KGL2_CRYNJ, Q5KJ57_CRYNJ, Q5KNI1_CRYNJ
Mixed, incl. tRNA threonylcarbamoyladenosine metabolic process, and Outer kinetochore: CNA03095, CNB02495, CNB03235, CNC02405, CNE02525, CNF00655, CGI121, MZT1_CRYNJ, BUD32, KAE1, Q5K8P1_CRYNJ, Q5K9Z4_CRYNJ, Q5KAL2_CRYNJ, Q5KAP1_CRYNJ, Q5KAZ8_CRYNJ, Q5KCJ0_CRYNJ, Q5KCR6_CRYNJ, Q5KDB6_CRYNJ, Q5KEU6_CRYNJ, Q5KF40_CRYNJ, Q5KFQ3_CRYNJ, Q5KFY5_CRYNJ, Q5KG80_CRYNJ, Q5KGY9_CRYNJ, Q5KH00_CRYNJ, Q5KHS8_CRYNJ, Q5KI26_CRYNJ, Q5KIA7_CRYNJ, Q5KIU8_CRYNJ, Q5KL44_CRYNJ, Q5KLE5_CRYNJ, Q5KLQ8_CRYNJ, Q5KPF4_CRYNJ, Q5KPG7_CRYNJ, Q5KPK5_CRYNJ
Mixed, incl. Outer kinetochore, and Gamma-tubulin complex: CNA03095, CNB03235, CNC02405, CNE02525, MZT1_CRYNJ, Q5K8P1_CRYNJ, Q5K9Z4_CRYNJ, Q5KAL2_CRYNJ, Q5KAZ8_CRYNJ, Q5KCJ0_CRYNJ, Q5KCR6_CRYNJ, Q5KDB6_CRYNJ, Q5KEU6_CRYNJ, Q5KFQ3_CRYNJ, Q5KG80_CRYNJ, Q5KH00_CRYNJ, Q5KHS8_CRYNJ, Q5KI26_CRYNJ, Q5KIA7_CRYNJ, Q5KIU8_CRYNJ, Q5KL44_CRYNJ, Q5KLE5_CRYNJ, Q5KPF4_CRYNJ, Q5KPG7_CRYNJ, Q5KPK5_CRYNJ
